Pathway: Protein export - Thermococcus thioreducens
KEGG pathway ttd03060
Organism: Thermococcus thioreducens (Prokaryotes > Archaea > Methanobacteriota > Thermococcus)
Projected from a reference pathway through KEGG orthologs, so not all of it need apply to this organism.
Only part of this genome's gene assignments is listed here.
Class: Genetic Information Processing > Folding, sorting and degradation

The protein export is the active transport of proteins from the cytoplasm to the exterior of the cell, or to the periplasmic compartment in Gram-negative bacteria. The sec dependent pathway is the general protein export system that transports newly synthesized proteins into or across the cell membrane. The translocation channel is formed from a conserved trimeric membrane protein complex, called the Sec61/SecY complex. The twin-arginine translocation (Tat) pathway is another protein transport system that transports folded proteins in bacteria, archaea, and chloroplasts. Many Tat systems comprise three functionally different membrane proteins, TatA, TatB, and TatC, but TatA and TatE seem to have overlapping functions, with TatA having by far the more important role.

## Genes
* A3L14_07530: anion transporter [K01551; EC 7.3.2.7, 7.3.-.-]
* ffs (A3L14_09845): signal recognition particle 4.5S RNA [K01983]
* A3L14_02780: signal recognition particle [K03106; EC 3.6.5.4]
* secE (A3L14_03630): protein transport protein SEC61 subunit gamma and related proteins [K07342]
* A3L14_00620: hypothetical protein [K13280; EC 3.4.21.89]
* A3L14_01565: signal peptidase I [K13280; EC 3.4.21.89]
* A3L14_11150: S26 family signal peptidase [K13280; EC 3.4.21.89]
* A3L14_11215: S26 family signal peptidase [K13280; EC 3.4.21.89]
